A KEGG organism pathway
Organism: Staphylococcus edaphicus (Prokaryotes > Bacteria > Bacilli > Staphylococcus)
Genes are placed on KEGG's reference pathway by orthology. The organism may not use every step.

Reaction sequence 1 (genes listed for only part of it)
1. Acetyl-CoA + Oxaloacetate <=> Citrate. Citrate + CoA <=> Acetyl-CoA + H2O + Oxaloacetate (R00351, EC 2.3.3.5). Catalysed by 2-methylcitrate synthase: MNY58_06125.
2. Citrate <=> cis-Aconitate. Citrate <=> cis-Aconitate + H2O (R01325, EC 4.2.1.3). Catalysed by aconitate hydratase A / 2-methylisocitrate dehydratase: acnA (MNY58_07835).
3. cis-Aconitate <=> Isocitrate. Isocitrate <=> cis-Aconitate + H2O (R01900, EC 4.2.1.3). Catalysed by aconitate hydratase A / 2-methylisocitrate dehydratase: acnA.
4. Isocitrate => Glyoxylate. Reaction R00479. No gene is listed for this step.
5. Acetyl-CoA + Glyoxylate => (S)-Malate. Reaction R00472 or R00473 then R10612. No gene is listed for this step.
6. (S)-Malate <=> Oxaloacetate. (S)-Malate + NAD+ <=> Oxaloacetate + NADH + H+ (R00342, EC 1.1.1.37). Catalysed by malate dehydrogenase: mdh (MNY58_10960).

Further reactions
* Acetyl-CoA => Acetoacetyl-CoA. 2 Acetyl-CoA <=> CoA + Acetoacetyl-CoA (R00238, EC 2.3.1.9). Catalysed by acetyl-CoA C-acetyltransferase: MNY58_01815, MNY58_11535.
* 2-Phosphoglycolate => Glycolate. 2-Phosphoglycolate + H2O <=> Glycolate + Orthophosphate (R01334, EC 3.1.3.18). Catalysed by phosphoglycolate phosphatase: MNY58_11615.
* Glycine => L-Serine. 5,10-Methylenetetrahydrofolate + Glycine + H2O <=> Tetrahydrofolate + L-Serine (R00945, EC 2.1.2.1). Catalysed by glycine hydroxymethyltransferase: MNY58_04130.
* Hydroxypyruvate => D-Glycerate. D-Glycerate + NAD+ <=> Hydroxypyruvate + NADH + H+ (R01388, EC 1.1.1.26). Catalysed by glyoxylate reductase: MNY58_09860.
* Glycine => Ammonia. Glycine + Tetrahydrofolate + NAD+ <=> 5,10-Methylenetetrahydrofolate + Ammonia + CO2 + NADH + H+ (R01221, EC 1.4.1.27). Catalysed by glycine cleavage system P protein (glycine dehydrogenase) subunit 1: gcvPA (MNY58_06850); glycine cleavage system P protein (glycine dehydrogenase) subunit 2: gcvPB (MNY58_06855); dihydrolipoyl dehydrogenase: lpdA (MNY58_06945), lpdA (MNY58_09105); glycine cleavage system T protein (aminomethyltransferase): gcvT (MNY58_06845); glycine cleavage system H protein: gcvH (MNY58_09980).
* Formate <=> CO2. Formate + NAD+ <=> H+ + CO2 + NADH (R00519, EC 1.17.1.9). Catalysed by formate dehydrogenase: MNY58_13185; formate dehydrogenase major subunit: fdhF (MNY58_03240).
* Glycolaldehyde <=> Glycolate. Glycolaldehyde + NAD+ + H2O <=> Glycolate + NADH + H+ (R01333, EC 1.2.1.21). Catalysed by lactaldehyde dehydrogenase / glycolaldehyde dehydrogenase: aldA (MNY58_02100).
* Glycolate <=> Glyoxylate. Glycolate + NAD+ <=> Glyoxylate + NADH + H+ (R00717, EC 1.1.1.26). Catalysed by glyoxylate reductase: MNY58_09860.
* L-Glutamate => L-Glutamine. ATP + L-Glutamate + Ammonia <=> ADP + Orthophosphate + L-Glutamine (R00253, EC 6.3.1.2). Catalysed by glutamine synthetase: glnA (MNY58_08010).
* D-Glycerate => 2-Phospho-D-glycerate. D-Glycerate + ATP <=> 2-Phospho-D-glycerate + ADP (R08572, EC 2.7.1.165). Catalysed by glycerate 2-kinase: MNY58_01105, MNY58_10700.
* Acetate => Acetyl-CoA. ATP + Acetate + CoA <=> AMP + Diphosphate + Acetyl-CoA (R00235, EC 6.2.1.1). Catalysed by acetyl-CoA synthetase: acsA (MNY58_05920), MNY58_13125.
* 4-Hydroxy-2-oxoglutarate <=> Pyruvate + Glyoxylate (R00470, EC 4.1.3.42). Catalysed by 2-dehydro-3-deoxyphosphogluconate aldolase / (4S)-4-hydroxy-2-oxoglutarate aldolase: eda (MNY58_11745).
* N-Formylderivatives => Formate. 10-Formyltetrahydrofolate + H2O <=> Formate + Tetrahydrofolate (R00944, EC 3.5.1.10). Catalysed by formyltetrahydrofolate deformylase: purU (MNY58_05505).

This pathway is Glyoxylate and dicarboxylate metabolism - Staphylococcus edaphicus.
KEGG pathway seda00630
Class: Metabolism > Carbohydrate metabolism

Modules complete in this genome
* Glycine cleavage system (M00621)
